Asparagine biosynthesis in Acetobacter pasteurianus IFO 3283-01

Genome GCF_000010825.1 (Alphaproteobacteria); 1 of 2 orthologous groups present.

- AsnB, Asparagine synthetase B (glutamine-hydrolyzing) (COG0367; EC 6.3.5.4): APA01_RS08790 (WP_014457011.1, 586 aa)
  L-aspartate + L-glutamine + ATP + H2O = L-asparagine + L-glutamate + AMP + diphosphate + H(+)
Not found in this genome: AsnA (COG2502)
